Organism: Ramlibacter agri. Proteins placed by automatic annotation (unreviewed entries).

Sub-pathway: chorismate from D-erythrose 4-phosphate and phosphoenolpyruvate
Step 1 of 7: 3-deoxy-7-phosphoheptulonate synthase (EC 2.5.1.54). Genes: HHL11_10540 (A0A848H3U8), HHL11_29675 (A0A848HAA3)
  D-erythrose 4-phosphate + phosphoenolpyruvate + H2O = 7-phospho-2-dehydro-3-deoxy-D-arabino-heptonate + phosphate [RHEA:14717]
Step 2 of 7: 3-dehydroquinate synthase (EC 4.2.3.4). Genes: aroB (HHL11_28310, A0A848H9K4)
  7-phospho-2-dehydro-3-deoxy-D-arabino-heptonate = 3-dehydroquinate + phosphate [RHEA:21968]
Step 3 of 7: 3-dehydroquinate dehydratase (EC 4.2.1.10). Genes: aroQ (HHL11_00950, A0A848GUJ4), aroQ (HHL11_16460, A0A848HCT6)
  3-dehydroquinate = 3-dehydroshikimate + H2O [RHEA:21096]
Step 4 of 7: shikimate dehydrogenase (NADP(+)) (EC 1.1.1.25). Genes: HHL11_05885 (A0A848H0W3), HHL11_03880 (A0A848H574), aroE (HHL11_29615, A0A848HBT3)
  shikimate + NADP(+) = 3-dehydroshikimate + NADPH + H(+) [RHEA:17737]
Step 5 of 7: shikimate kinase (EC 2.7.1.71). Genes: aroK (HHL11_28305, A0A848HA73), aroK (HHL11_17945, A0A848HDK7)
  shikimate + ATP = 3-phosphoshikimate + ADP + H(+) [RHEA:13121]
Step 6 of 7: 3-phosphoshikimate 1-carboxyvinyltransferase (EC 2.5.1.19). Genes: aroA (HHL11_22680, A0A848HAN8)
  3-phosphoshikimate + phosphoenolpyruvate = 5-O-(1-carboxyvinyl)-3-phosphoshikimate + phosphate [RHEA:21256]
Step 7 of 7: chorismate synthase (EC 4.2.3.5). Genes: aroC (HHL11_22340, A0A848H962)
  5-O-(1-carboxyvinyl)-3-phosphoshikimate = chorismate + phosphate [RHEA:21020]

Pathway: chorismate biosynthesis (metabolic intermediate biosynthesis) in Ramlibacter agri.
